Carbohydrate-active enzymes of one genome, by CAZy family (locus or protein name [GenBank protein]).
Glycoside Hydrolases (GH) in 15 proteins; GlycosylTransferases (GT) in 48 proteins; Polysaccharide Lyases (PL) in 1 proteins; Carbohydrate Esterases (CE) in 5 proteins; Carbohydrate-Binding Modules (CBM) in 1 proteins

GH3 (1): HNF_3896 (NagZ) [CAN1724905.1]
GH15 (1): HNF_2340 [CAN1723349.1]
GH16 (1): HNF_4015 (ExoK) [CAN1725024.1]
GH18+CE4+GT2 (1): HNF_1596 [CAN1722609.1]
GH23 (1): HNF_0294 (SlT) [CAN1721307.1]
GH46 (1): HNF_1595 [CAN1722608.1]
GH73 (2): HNF_3609 [CAN1724618.1]; HNF_3608 [CAN1724617.1]
GH102 (1): HNF_2457 [CAN1723466.1]
GH103 (2): HNF_1870 [CAN1722883.1]; HNF_2076 [CAN1723089.1]
GH108 (1): HNF_4108 [CAN1725117.1]
GH186 (2): HNF_2195 (OpgD) [CAN1723204.1]; HNF_0732 (OpgG) [CAN1721745.1]
GHnc (1): HNF_3005 [CAN1724014.1]
GT1 (1): HNF_1513 (fragment) [CAN1722526.1]
GT2 (11): HNF_3093 [CAN1724102.1]; HNF_2159 [CAN1723172.1]; HNF_4017 [CAN1725026.1]; HNF_0731 (OpgH) [CAN1721744.1]; HNF_1599 [CAN1722612.1]; HNF_4018 [CAN1725027.1]; HNF_2174 [CAN1723187.1]; HNF_2955 [CAN1723964.1]; HNF_4022 (ExoU) [CAN1725031.1]; HNF_4016 [CAN1725025.1]; HNF_4036 (ExoA) [CAN1725045.1]
GT4 (11): HNF_1602 [CAN1722615.1]; HNF_3564 (WbpZ) [CAN1724573.1]; HNF_1868 [CAN1722881.1]; HNF_1122 [CAN1722135.1]; HNF_1830 [CAN1722843.1]; HNF_4020 [CAN1725029.1]; HNF_1408 [CAN1722421.1]; HNF_4067 [CAN1725076.1]; HNF_0369 (MshA) [CAN1721382.1]; HNF_3575 [CAN1724584.1]; HNF_0366 (MshA) [CAN1721379.1]
GT19 (1): HNF_0785 (LpxB) [CAN1721798.1]
GT20 (2): HNF_2341 (OtsA) [CAN1723350.1]; HNF_1428 (GgpS) [CAN1722441.1]
GT21 (1): HNF_3607 [CAN1724616.1]
GT25 (4): HNF_3163 [CAN1724172.1]; HNF_1406 [CAN1722419.1]; HNF_4068 [CAN1725077.1]; HNF_0644 [CAN1721657.1]
GT28 (1): HNF_1708 (MurG) [CAN1722721.1]
GT30 (1): HNF_1657 [CAN1722670.1]
GT32 (1): HNF_1851 (fragment) [CAN1722864.1]
GT41 (2): HNF_3568 [CAN1724577.1]; HNF_0899 [CAN1721912.1]
GT51 (6): HNF_2899 [CAN1723908.1]; HNF_3921 [CAN1724930.1]; HNF_3329 (MrcA) [CAN1724338.1]; HNF_2843 [CAN1723852.1]; HNF_4105 [CAN1725114.1]; HNF_3065 [CAN1724074.1]
GT119 (1): HNF_1709 (FtsW) [CAN1722722.1]
GTnc (4): HNF_1413 [CAN1722426.1]; HNF_0866 [CAN1721879.1]; HNF_4014 [CAN1725023.1]; HNF_1412 [CAN1722425.1]
PL14 (1): HNF_2806 [CAN1723815.1]
CE4 (2): HNF_3755 [CAN1724764.1]; HNF_1244 [CAN1722257.1]
CE9 (1): HNF_3925 [CAN1724934.1]
CE11 (1): HNF_1701 (LpxC) [CAN1722714.1]
CBM50+CBM50 (1): HNF_3905 [CAN1724914.1]

This is Hyphomicrobium sp. 1Nfss2.1.